ADP-L-glycero-beta-D-manno-heptose biosynthesis in Amycolatopsis rhizosphaerae

Class: Nucleotide-sugar biosynthesis. Proteins placed by automatic annotation (unreviewed entries).

Sub-pathway: ADP-L-glycero-beta-D-manno-heptose from D-glycero-beta-D-manno-heptose 7-phosphate
Step 1 of 4: D-glycero-beta-D-manno-heptose-7-phosphate kinase (EC 2.7.1.167); D-glycero-beta-D-manno-heptose 1-phosphate adenylyltransferase (EC 2.7.7.70). Genes: rfaE2 (FNH05_20640, A0A558C9B3)
  D-glycero-beta-D-manno-heptose 7-phosphate + ATP = D-glycero-beta-D-manno-heptose 1,7-bisphosphate + ADP + H(+) [RHEA:27473]
  D-glycero-beta-D-manno-heptose 1-phosphate + ATP + H(+) = ADP-D-glycero-beta-D-manno-heptose + diphosphate [RHEA:27465]
